Pathway: Butanoate metabolism - Methanococcoides methylutens
KEGG pathway mmet00650
Organism: Methanococcoides methylutens (Prokaryotes > Archaea > Methanobacteriota > Methanococcoides)
Genes are placed on KEGG's reference pathway by orthology. The organism may not use every step.
Class: Metabolism > Carbohydrate metabolism

Reactions:
- Acetyl-CoA <=> Acetoacetyl-CoA. 2 Acetyl-CoA <=> CoA + Acetoacetyl-CoA (R00238, EC 2.3.1.9). Catalysed by acetyl-CoA C-acetyltransferase: MCMEM_0157.
- Acetoacetyl-CoA + Acetyl-CoA => (S)-3-Hydroxy-3-methylglutaryl-CoA. (S)-3-Hydroxy-3-methylglutaryl-CoA + CoA <=> Acetyl-CoA + H2O + Acetoacetyl-CoA (R01978, EC 2.3.3.10). Catalysed by hydroxymethylglutaryl-CoA synthase: MCMEM_0156.
- Succinate semialdehyde => Succinate. Succinate semialdehyde + NAD+ + H2O <=> Succinate + NADH + H+ (R00713, EC 1.2.1.16, 1.2.1.24). Catalysed by succinate-semialdehyde dehydrogenase: MCMEM_0163.
- Succinate semialdehyde => Succinate. Succinate semialdehyde + NADP+ + H2O <=> Succinate + NADPH + H+ (R00714, EC 1.2.1.16). Catalysed by succinate-semialdehyde dehydrogenase: MCMEM_0163.
- Succinate <=> Fumarate. Quinone + Succinate <=> Hydroquinone + Fumarate (R02164, EC 1.3.5.1). Catalysed by succinate dehydrogenase flavoprotein subunit: MCMEM_0722; succinate dehydrogenase iron-sulfur subunit: MCMEM_0721.
- Pyruvate => (S)-2-Acetolactate. (S)-2-Acetolactate + CO2 <=> 2 Pyruvate (R00226, EC 2.2.1.6). Catalysed by acetolactate synthase I/II/III large subunit: MCMEM_1373, MCMEM_1396; acetolactate synthase I/III small subunit: MCMEM_1397.
- (S)-2-Acetolactate => (R)-Acetoin. (S)-2-Acetolactate <=> (R)-Acetoin + CO2 (R02948, EC 4.1.1.5). Catalysed by acetolactate decarboxylase: MCMEM_1500.
- Pyruvate => Acetyl-CoA. 2 Reduced ferredoxin + Acetyl-CoA + CO2 + 2 H+ <=> 2 Oxidized ferredoxin + Pyruvate + CoA (R01196, EC 1.2.7.1, 1.2.7.11). Catalysed by pyruvate ferredoxin oxidoreductase alpha subunit: MCMEM_0347, MCMEM_1237; pyruvate ferredoxin oxidoreductase beta subunit: MCMEM_0348, MCMEM_1236; pyruvate ferredoxin oxidoreductase delta subunit: MCMEM_0346; pyruvate ferredoxin oxidoreductase gamma subunit: MCMEM_0345, MCMEM_1238; 2-oxoglutarate/2-oxoacid ferredoxin oxidoreductase subunit alpha: MCMEM_1284; 2-oxoglutarate/2-oxoacid ferredoxin oxidoreductase subunit beta: MCMEM_1283.

Compounds on the reference map, across all species:
Pyruvate; Acetyl-CoA; L-Glutamate; 2-Oxoglutarate; Succinate; Succinyl-CoA; Fumarate; Methanol; Butanoyl-CoA; Acetoacetate; Acetone; Succinate semialdehyde; Butanoic acid; Acetoacetyl-CoA; 4-Aminobutanoate; (S)-3-Hydroxy-3-methylglutaryl-CoA; (R)-Malate; Diacetyl; (R)-Acetoin; Crotonoyl-CoA; 4-Hydroxybutanoic acid; (R)-3-Hydroxybutanoate; (S)-3-Hydroxybutanoyl-CoA; Maleic acid; Butanal; (S)-Acetoin; Propan-2-ol; Vinylacetyl-CoA; Glutaconyl-1-CoA; Butanoylphosphate; 2-Hydroxyglutarate; (R,R)-Butane-2,3-diol; (S,S)-Butane-2,3-diol; 2-Hydroxyglutaryl-CoA; (R)-3-Hydroxybutanoyl-CoA; (R)-3-((R)-3-Hydroxybutanoyloxy)butanoate; (S)-2-Acetolactate; 1-Butanol; Poly-beta-hydroxybutyrate; 3-Butynoate; 3-Butyn-1-al; 3-Butyn-1-ol; 4-Hydroxybutyryl-CoA; Methyl acetate; meso-2,3-Butanediol; Propane; Butane

Related pathways:
- Glycolysis / Gluconeogenesis; Citrate cycle (TCA cycle); Alanine, aspartate and glutamate metabolism; Arginine and proline metabolism; Pyruvate metabolism; Vitamin B6 metabolism
